Pathway: Arginine and proline metabolism - Candidatus Vesicomyidisocius calyptogenae
KEGG pathway vok00330
Organism: Candidatus Vesicomyidisocius calyptogenae (Prokaryotes > Bacteria > other Gammaproteobacteria > Vesicomyidisocius)
Derived from the reference map by orthology, which does not show that the pathway is active here.
Class: Metabolism > Amino acid metabolism

Proline biosynthesis, glutamate => proline (module M00015, complete in this genome)
1) L-Glutamate => L-Glutamyl 5-phosphate. ATP + L-Glutamate <=> ADP + L-Glutamyl 5-phosphate (R00239, EC 2.7.2.11). Catalysed by glutamate 5-kinase: proB (COSY_0382).
2) L-Glutamyl 5-phosphate => L-Glutamate 5-semialdehyde. L-Glutamate 5-semialdehyde + Orthophosphate + NADP+ <=> L-Glutamyl 5-phosphate + NADPH + H+ (R03313, EC 1.2.1.41). Catalysed by glutamate-5-semialdehyde dehydrogenase: proA (COSY_0135).
3) L-Glutamate 5-semialdehyde <=> (S)-1-Pyrroline-5-carboxylate. L-Glutamate 5-semialdehyde <=> (S)-1-Pyrroline-5-carboxylate + H2O (R03314). Non-enzymatic.
4) (S)-1-Pyrroline-5-carboxylate <=> L-Proline. L-Proline + NADP+ <=> (S)-1-Pyrroline-5-carboxylate + NADPH + H+ (R01251, EC 1.5.1.2). Catalysed by pyrroline-5-carboxylate reductase: proC (COSY_0121).

Further reactions
* (S)-1-Pyrroline-5-carboxylate <=> L-Proline. L-Proline + NAD+ <=> (S)-1-Pyrroline-5-carboxylate + NADH + H+ (R01248, EC 1.5.1.2). Catalysed by pyrroline-5-carboxylate reductase: proC.
* L-1-Pyrroline-3-hydroxy-5-carboxylate => Hydroxyproline. Hydroxyproline + NAD+ <=> L-1-Pyrroline-3-hydroxy-5-carboxylate + NADH + H+ (R03291, EC 1.5.1.2). Catalysed by pyrroline-5-carboxylate reductase: proC.
* L-1-Pyrroline-3-hydroxy-5-carboxylate => Hydroxyproline. Hydroxyproline + NADP+ <=> L-1-Pyrroline-3-hydroxy-5-carboxylate + NADPH + H+ (R03293, EC 1.5.1.2). Catalysed by pyrroline-5-carboxylate reductase: proC.
* L-erythro-4-Hydroxyglutamate => (4R)-4-Hydroxy-2-oxoglutarate. L-erythro-4-Hydroxyglutamate + 2-Oxoglutarate <=> (4R)-4-Hydroxy-2-oxoglutarate + L-Glutamate (R05052, EC 2.6.1.1). Catalysed by aspartate aminotransferase: aspB (COSY_0396).
* L-erythro-4-Hydroxyglutamate => (4R)-4-Hydroxy-2-oxoglutarate. D-Aspartate + (4R)-4-Hydroxy-2-oxoglutarate <=> Oxaloacetate + L-erythro-4-Hydroxyglutamate (R05053, EC 2.6.1.21). Catalysed by D-alanine transaminase: COSY_0432.

Modules complete in this genome
* Proline biosynthesis, glutamate => proline (M00015)
